# Valine, leucine and isoleucine degradation - Aquirufa lenticrescens
KEGG pathway alen00280
Organism: Aquirufa lenticrescens (Prokaryotes > Bacteria > Bacteroidota > Aquirufa)
The steps and any description are KEGG's general ones. This genome's genes are matched to them by orthology.
Class: Metabolism > Amino acid metabolism

[Reactions]
  L-Leucine <=> 4-Methyl-2-oxopentanoate. L-Leucine + 2-Oxoglutarate <=> 4-Methyl-2-oxopentanoate + L-Glutamate (R01090, EC 2.6.1.42). Catalysed by branched-chain amino acid aminotransferase: G9X62_00950.
  Enzyme N6-(dihydrolipoyl)lysine => Enzyme N6-(lipoyl)lysine. Enzyme N6-(dihydrolipoyl)lysine + NAD+ <=> Enzyme N6-(lipoyl)lysine + NADH + H+ (R07618, EC 1.8.1.4). Catalysed by dihydrolipoyl dehydrogenase: lpdA (G9X62_07225), lpdA (G9X62_08775).
  3-Methylbutanoyl-CoA => 3-Methylcrotonyl-CoA. 3-Methylbutanoyl-CoA + FAD <=> 3-Methylcrotonyl-CoA + FADH2 (R04095, EC 1.3.8.7). Catalysed by acyl-CoA dehydrogenase: G9X62_09735.
  (S)-2-Methylbutanoyl-CoA => 2-Methylbut-2-enoyl-CoA. (S)-2-Methylbutanoyl-CoA + Acceptor <=> 2-Methylbut-2-enoyl-CoA + Reduced acceptor (R03172, EC 1.3.8.7). Catalysed by acyl-CoA dehydrogenase: G9X62_09735.
  2-Methylacetoacetyl-CoA => Propanoyl-CoA + Acetyl-CoA. Propanoyl-CoA + Acetyl-CoA <=> CoA + 2-Methylacetoacetyl-CoA (R00927, EC 2.3.1.16). Catalysed by acetyl-CoA acyltransferase: G9X62_07520.
  Acetyl-CoA <=> Acetoacetyl-CoA. 2 Acetyl-CoA <=> CoA + Acetoacetyl-CoA (R00238, EC 2.3.1.16). Catalysed by acetyl-CoA acyltransferase: G9X62_07520.
  2-Methylpropanoyl-CoA => 2-Methylprop-2-enoyl-CoA. 2-Methylpropanoyl-CoA + Acceptor <=> 2-Methylprop-2-enoyl-CoA + Reduced acceptor (R02661, EC 1.3.8.7). Catalysed by acyl-CoA dehydrogenase: G9X62_09735.
  (S)-Methylmalonate semialdehyde => Methylmalonate. (S)-Methylmalonate semialdehyde + NAD+ + H2O <=> Methylmalonate + NADH + H+ (R03869, EC 1.2.1.3). Catalysed by aldehyde dehydrogenase (NAD+): G9X62_10160.
  Methylmalonate => (R)-Methylmalonyl-CoA. Methylmalonate + CoA + ATP <=> (R)-Methylmalonyl-CoA + AMP + Diphosphate (R03383, EC 6.2.1.-). Catalysed by malonyl-CoA/methylmalonyl-CoA synthetase: G9X62_04740.
  Acetoacetate <=> Acetoacetyl-CoA. Succinyl-CoA + Acetoacetate <=> Succinate + Acetoacetyl-CoA (R00410, EC 2.8.3.5). Catalysed by 3-oxoacid CoA-transferase: G9X62_02890.
  L-Valine <=> 3-Methyl-2-oxobutanoic acid. L-Valine + 2-Oxoglutarate <=> 3-Methyl-2-oxobutanoic acid + L-Glutamate (R01214, EC 2.6.1.42). Catalysed by branched-chain amino acid aminotransferase: G9X62_00950.
  L-Isoleucine <=> (S)-3-Methyl-2-oxopentanoic acid. L-Isoleucine + 2-Oxoglutarate <=> (S)-3-Methyl-2-oxopentanoic acid + L-Glutamate (R02199, EC 2.6.1.42). Catalysed by branched-chain amino acid aminotransferase: G9X62_00950.
